AGORA2 Paraprevotella xylaniphila YIT 11841: Reactions with no subsystem
Organism: Paraprevotella xylaniphila YIT 11841
4 reactions.

1. R-6-Hydroxywarfarin Glucuronate beta-glucuronidase  extracellular, periplasmatic (R_6OH_WARF_GLC_GLCAASEepp)
   R-6-Hydroxywarfarin Glucuronate + H2O => R-6-Hydroxywarfarin + D-glucuronate + 2 H+  (periplasm)

2. R-7-Hydroxy Warfarin Glucuronate beta-glucuronidase  extracellular, periplasmatic (R_7OH_WARF_GLC_GLCAASEepp)
   R-7-Hydroxy Warfarin Glucuronate + H2O => R-7-Hydroxywarfarin + D-glucuronate + 2 H+  (periplasm)

3. R-8-Hydroxywarfarin Glucuronate beta-glucuronidase  extracellular, periplasmatic (R_8OH_WARF_GLC_GLCAASEepp)
   R-8-Hydroxywarfarin Glucuronate + H2O => R-8-Hydroxywarfarin + D-glucuronate + 2 H+  (periplasm)

4. biomass334
   0.0030965 10-Formyltetrahydrofolate + 0.0030965 2-Demethylmenaquinone 8 + 0.0030965 5-Methyltetrahydrofolate + 0.0030965 acyl carrier protein + 0.025011 Peptidoglycan polymer (n subunits) + 0.0030965 Adenosylcobalamin + 0.42793 L-alanine + 0.0030965 S-Adenosyl-L-methionine + 0.2467 L-arginine + 0.20083 L-asparagine + 0.20083 L-aspartate + 40.1102 ATP + 0.0030965 calcium(2+) + 0.0030965 Chloride + 0.010648 cardiolipin (tetraoctadecanoyl, n-C18:0) + 0.010648 cardiolipin (14-methyl-hexadecanoyl, anteiso-C17) + 0.010648 cardiolipin (15-methyl-hexadecanoyl, iso-C17) + 0.0030965 CoA + 0.0030965 Co2+ + 0.025011 core oligosaccharide lipid A + 0.084104 CTP + 0.0030965 Cu2+ + 0.076146 L-cysteine + 0.016495 dATP + 0.015547 dCTP + 0.015547 dGTP + DNA replication + 0.02504 dTDP-L-rhamnose + 0.016495 dTTP + 0.0030965 FAD + 0.0030965 Fe2+ + 0.0030965 Fe3+ + 0.21909 L-glutamine + 0.21909 L-glutamate + 0.50987 Glycine + 0.0030965 Reduced glutathione + 0.13541 GTP + 35.5403 H2O + 0.079264 L-histidine + 0.2418 L-isoleucine + 0.0030965 potassium + 0.02504 KDO(2)-lipid IV(A) with laurate + 0.37539 L-leucine + 0.28544 L-lysine + 0.1278 L-methionine + 0.0030965 magnesium + 0.0030965 Mn2+ + 0.0030965 Menaquinone 8 + 0.0030965 NAD+ + 0.0030965 NADP+ + 0.010648 phosphatidylethanolamine (dioctadecanoyl, n-C18:0) + 0.010648 Phosphatidylethanolamine (14-methyl-hexadecanoyl, anteiso-C17) + 0.010648 Phosphatidylethanolamine (15-methyl-hexadecanoyl, iso-C17) + 0.010648 Phosphatidylglycerol (dioctadecanoyl, n-C18:0) + 0.010648 Phosphatidylglycerol (14-methyl-hexadecanoyl, anteiso-C17) + 0.010648 Phosphatidylglycerol (15-methyl-hexadecanoyl, iso-C17) + 0.15452 L-phenylalanine + 0.0030965 Protoheme + 0.18435 L-proline + Protein biosynthesis + 0.0030965 Putrescine + 0.0030965 Pyridoxal 5-phosphate + 0.0030965 Ubiquinone-8 + 0.0030965 Riboflavin + RNA transcription + 0.17946 L-serine + 0.0030965 Siroheme + 0.0030965 sulfate + 0.0030965 Spermidine + 0.0030965 5,6,7,8-Tetrahydrofolate + 0.0030965 Thiamine diphosphate + 0.21107 L-threonine + 0.047202 L-tryptophan + 0.12068 L-tyrosine + 0.025011 Undecaprenyl diphosphate + 0.090832 UTP + 0.35223 L-valine + 0.0030965 Zinc => 0.025011 Peptidoglycan polymer (n-1 subunits) + 40 ADP + 0.0030965 apoprotein + Produced biomass + 0.0030965 Cobinamide + 0.0030965 5,6-Dimethylbenzimidazole + 40 H+ + 39.9969 phosphate + 0.4846 Diphosphate  (cytoplasm)